# Lipid metabolism > lipid trafficking

Organism: Brachypodium distachyon
Source: MapMan bin assignment (PLAZA 5.0)

Lipid metabolism > lipid trafficking > endoplasmic reticulum-plasma membrane lipid transfer (4):
LOC100834146, LOC100824473, LOC100836784, LOC100831582

Lipid metabolism > lipid trafficking > endoplasmic reticulum-plastid lipid transfer (29):
LOC100830179, LOC100842259, LOC100821898, LOC100837840, LOC100843644, LOC100836682, LOC100824320, LOC100833584, Bradi2g36316, LOC100838453, LOC100828025, LOC100842410, LOC100825737, LOC100844509, LOC100837629, LOC100835074, LOC100829516, LOC100846736, LOC100839368, LOC100830497, LOC100838033, LOC100837668, LOC100827813, LOC100827567, LOC100844726,
LOC100827847, LOC100822073, LOC100825157, LOC100833680

Lipid metabolism > lipid trafficking > fatty acid export protein (FAX) (5):
Bradi2g53530, LOC100826827, LOC100834567, LOC100846383, LOC100846483

Lipid metabolism > lipid trafficking > peroxisomal fatty acid transporter (PXA1) (2):
LOC100823561, LOC100828676

Lipid metabolism > lipid trafficking > fatty acid transporter (ABCA) (1):
- LOC100833100 (ABC transporter A family member 2)

Identifier: 5.8
Parent bin: Lipid metabolism
Child terms with annotated genes: Lipid metabolism > lipid trafficking > endoplasmic reticulum-plasma membrane lipid transfer (4); Lipid metabolism > lipid trafficking > endoplasmic reticulum-plastid lipid transfer (29); Lipid metabolism > lipid trafficking > fatty acid export protein (FAX) (5); Lipid metabolism > lipid trafficking > peroxisomal fatty acid transporter (PXA1) (2); Lipid metabolism > lipid trafficking > fatty acid transporter (ABCA) (1)
